EMBL GEMs Acidiphilium angustum ATCC 35903: Glutamate metabolism
Organism: Acidiphilium angustum ATCC 35903
3 reactions and 4 genes.
The model file names no subsystems; reactions are grouped by the subsystem or pathway that their identifiers have in BiGG, VMH, KEGG or MetaCyc, so a group may be only a fragment of its pathway.

1. Glutamine synthetase (GLNS), EC 6.3.1.2
   ATP + L-Glutamate + Ammonium => ADP + L-Glutamine + H+ + Phosphate  (cytosol)
   Genes: WP_029311310.1 or WP_029311887.1

2. Glutamate synthase  NADH2 (GLUSx), EC 1.4.1.14
   2-Oxoglutarate + L-Glutamine + H+ + NADH => 2 L-Glutamate + NAD+  (cytosol)
   Genes: WP_029313686.1

3. Glutamate synthase (NADPH) (GLUSy), EC 1.4.1.13
   2-Oxoglutarate + L-Glutamine + H+ + NADPH => 2 L-Glutamate + NADP+  (cytosol)
   Genes: WP_029313686.1 and WP_029313688.1